Organism: Auraticoccus monumenti. Proteins placed by automatic annotation (unreviewed entries).

Other members. Genes: SAMN04489747_0425 (A0A1G6STX9)

Pathway: L-phenylalanine degradation (amino-acid degradation) in Auraticoccus monumenti.
